(R,R)-butane-2,3-diol biosynthesis in Paenibacillus bovis

Class: Polyol metabolism. Proteins placed by automatic annotation (unreviewed entries).

Sub-pathway: (R,R)-butane-2,3-diol from pyruvate
Step 2 of 3: acetolactate decarboxylase (EC 4.1.1.5). Genes: AR543_08055 (A0A172ZE83)
  (2S)-2-acetolactate + H(+) = (R)-acetoin + CO2 [RHEA:21580]
